DUMP biosynthesis in Methylomonas denitrificans

Class: Pyrimidine metabolism. Proteins placed by automatic annotation (unreviewed entries).

Sub-pathway: dUMP from dCTP (dUTP route)
Step 1 of 2: dCTP deaminase (EC 3.5.4.13). Genes: dcd (JT25_013260, A0A126T5U3)
  dCTP + H2O + H(+) = dUTP + NH4(+) [RHEA:22680]
Step 2 of 2: dUTP diphosphatase (EC 3.6.1.23). Genes: dut (JT25_013410, A0A126T5W9)
  dUTP + H2O = dUMP + diphosphate + H(+) [RHEA:10248]
